Glycerol degradation via glycerol kinase pathway in Magnusiomyces paraingens

Class: Polyol metabolism. Proteins placed by automatic annotation (unreviewed entries).

Other members. Genes: SAPINGB_P004692 (A0A5E8C1Q3)
